Gut microbiome atlas model msp_1375: D-Arginine and D-ornithine metabolism
Organism: unclassified Dialister (metagenomic species pangenome msp_1375)
3 reactions.
The model file names no subsystems; reactions are grouped by the subsystem or pathway that their identifiers have in BiGG, VMH, KEGG or MetaCyc, so a group may be only a fragment of its pathway.

1. D-threo-2,4-diaminopentanoate:NADP+ oxidoreductase(phosphorylating), EC 1.2.1.12, 1.4.1.12
   H2O + NADP + 2,4-Diaminopentanoate <-> NADPH + NH3 + H+ + 2-Amino-4-oxopentanoate  (cytosol)

2. D-Ornithine:2-oxoglutarate aminotransferase, EC 2.6.1.21
   D-Ornithine + 2-Oxo acid <-> H+ + 2-Oxo-5-aminovalerate + D-Amino acid  (cytosol)

3. D-Arginine:2-oxoglutarate aminotransferase, EC 2.6.1.21
   D-Arginine + 2-Oxo acid <-> H+ + 2-Oxo-5-guanidinopentanoate + D-Amino acid  (cytosol)